A KEGG organism pathway
Organism: Gordonia amicalis (Prokaryotes > Bacteria > Actinomycetota > Gordonia)
Derived from the reference map by orthology, which does not show that the pathway is active here.

## Reaction sequence 1
Step 1: L-Aspartate => Iminoaspartate. L-Aspartate + Oxygen <=> Iminoaspartate + Hydrogen peroxide (R00481, EC 1.4.3.16). Catalysed by L-aspartate oxidase: nadB (IHQ52_05290).
Step 2: Iminoaspartate => Quinolinate. Quinolinate + 2 H2O + Orthophosphate <=> Iminoaspartate + Glycerone phosphate (R04292, EC 2.5.1.72). Catalysed by quinolinate synthase: nadA (IHQ52_18110).
Step 3: Quinolinate => Nicotinate D-ribonucleotide. Nicotinate D-ribonucleotide + Diphosphate + CO2 <=> Quinolinate + 5-Phospho-alpha-D-ribose 1-diphosphate (R03348, EC 2.4.2.19). Catalysed by nicotinate-nucleotide pyrophosphorylase (carboxylating): nadC (IHQ52_18105).
Step 4: Nicotinate D-ribonucleotide <=> Deamino-NAD+. ATP + Nicotinate D-ribonucleotide <=> Diphosphate + Deamino-NAD+ (R03005, EC 2.7.7.18). Catalysed by nicotinate-nucleotide adenylyltransferase: nadD (IHQ52_19415).
Step 5: Deamino-NAD+ => NAD+. ATP + Deamino-NAD+ + Ammonia <=> AMP + Diphosphate + NAD+ (R00189, EC 6.3.1.5). Catalysed by NAD+ synthase: nadE (IHQ52_22620). Alternatively: ATP + Deamino-NAD+ + L-Glutamine + H2O <=> AMP + Diphosphate + NAD+ + L-Glutamate (R00257, EC 6.3.5.1). Catalysed by NAD+ synthase (glutamine-hydrolysing): IHQ52_22630.

## Further reactions
- Maleic acid <=> Fumarate (R01087, EC 5.2.1.1). Catalysed by maleate isomerase: IHQ52_23495.
- Succinate semialdehyde => Succinate. Succinate semialdehyde + NAD+ + H2O <=> Succinate + NADH + H+ (R00713, EC 1.2.1.16). Catalysed by succinate-semialdehyde dehydrogenase / glutarate-semialdehyde dehydrogenase: IHQ52_03605, IHQ52_07895, IHQ52_13950, IHQ52_23410.
- Succinate semialdehyde => Succinate. Succinate semialdehyde + NADP+ + H2O <=> Succinate + NADPH + H+ (R00714, EC 1.2.1.16, 1.2.1.79). Catalysed by succinate-semialdehyde dehydrogenase / glutarate-semialdehyde dehydrogenase: IHQ52_03605, IHQ52_07895, IHQ52_13950, IHQ52_23410.
- Nicotinate D-ribonucleotide <=> Nicotinate. Nicotinate D-ribonucleotide + Diphosphate + ADP + Orthophosphate <=> Nicotinate + 5-Phospho-alpha-D-ribose 1-diphosphate + ATP + H2O + H+ (R01724, EC 6.3.4.21). Catalysed by nicotinate phosphoribosyltransferase: IHQ52_12450.
- Nicotinate D-ribonucleotide => Nicotinate D-ribonucleoside. Nicotinate D-ribonucleotide + H2O <=> Nicotinate D-ribonucleoside + Orthophosphate (R03346, EC 3.1.3.5). Catalysed by 5'/3'-nucleotidase: IHQ52_00715.
- Nicotinate D-ribonucleoside <=> Nicotinate. Nicotinate D-ribonucleoside + Orthophosphate <=> Nicotinate + alpha-D-Ribose 1-phosphate + H+ (R02295, EC 2.4.2.1). Catalysed by purine-nucleoside phosphorylase: IHQ52_11640.
- Deamino-NAD+ => Nicotinate D-ribonucleotide. Deamino-NAD+ + H2O <=> AMP + Nicotinate D-ribonucleotide (R03004, EC 3.6.1.22, 3.6.1.9). Catalysed by NAD+ diphosphatase: nudC (IHQ52_20890); nucleoside triphosphate diphosphatase: IHQ52_10575.
- Nicotinamide => Nicotinate. Nicotinamide + H2O <=> Nicotinate + Ammonia (R01268, EC 3.5.1.19). Catalysed by nicotinamidase/pyrazinamidase: IHQ52_12445.
- NAD+ => Nicotinamide D-ribonucleotide. NAD+ + H2O <=> AMP + Nicotinamide D-ribonucleotide (R00103, EC 3.6.1.22, 3.6.1.9). Catalysed by NAD+ diphosphatase: nudC; nucleoside triphosphate diphosphatase: IHQ52_10575.
- Nicotinamide D-ribonucleotide <=> NAD+. ATP + Nicotinamide D-ribonucleotide <=> Diphosphate + NAD+ (R00137, EC 2.7.7.18). Catalysed by nicotinate-nucleotide adenylyltransferase: nadD.
- NAD+ => NADP+. ATP + NAD+ <=> ADP + NADP+ (R00104, EC 2.7.1.23). Catalysed by NAD+ kinase: IHQ52_13305.
- NAD+ => Nicotinamide. NAD+ + Histone N6-acetyl-L-lysine + H2O <=> Nicotinamide + Histone-L-lysine + O-Acetyl-ADP-ribose + H+ (R10633, EC 2.3.1.286). Catalysed by NAD-dependent protein deacetylase/lipoamidase: IHQ52_12570.
- NAD+ => Nicotinamide. NAD+ + Protein N6-acetyl-L-lysine + H2O <=> Nicotinamide + Protein lysine + O-Acetyl-ADP-ribose + H+ (R10634, EC 2.3.1.286). Catalysed by NAD-dependent protein deacetylase/lipoamidase: IHQ52_12570.
- NAD+ <=> NADP+. NADPH + NAD+ + H+ <=> NADP+ + NADH + H+ (R13176, EC 7.1.1.1). Catalysed by proton-translocating NAD(P)+ transhydrogenase subunit alpha: IHQ52_05335, IHQ52_05340; proton-translocating NAD(P)+ transhydrogenase subunit beta: IHQ52_05345.
- Nicotinamide D-ribonucleotide => Nicotinate D-ribonucleotide. Nicotinamide D-ribonucleotide + H2O <=> Nicotinate D-ribonucleotide + Ammonia (R02322, EC 3.5.1.42). Catalysed by nicotinamide-nucleotide amidase: IHQ52_15580.
- Nicotinamide D-ribonucleotide => Nicotinamide-beta-riboside. Nicotinamide D-ribonucleotide + H2O <=> Nicotinamide-beta-riboside + Orthophosphate (R02323, EC 3.1.3.5). Catalysed by 5'/3'-nucleotidase: IHQ52_00715.
- Nicotinamide-beta-riboside <=> Nicotinamide. Nicotinamide-beta-riboside + Orthophosphate <=> Nicotinamide + alpha-D-Ribose 1-phosphate (R02294, EC 2.4.2.1). Catalysed by purine-nucleoside phosphorylase: IHQ52_11640.

The pathway described above: Nicotinate and nicotinamide metabolism - Gordonia amicalis
KEGG pathway gami00760
Class: Metabolism > Metabolism of cofactors and vitamins

## Modules complete in this genome
- NAD biosynthesis, aspartate => quinolinate => NAD (M00115)
